A KEGG organism pathway
Organism: Shinella sumterensis (Prokaryotes > Bacteria > Alphaproteobacteria > Shinella)
The steps and any description are KEGG's general ones. This genome's genes are matched to them by orthology.

Reaction sequence 1:
1) Propanoyl-CoA => (S)-Methylmalonyl-CoA. ATP + Propanoyl-CoA + HCO3- <=> ADP + Orthophosphate + (S)-Methylmalonyl-CoA (R01859, EC 6.4.1.3). Catalysed by propionyl-CoA carboxylase alpha subunit: Q9314_02190; propionyl-CoA carboxylase beta subunit: Q9314_02235; acetyl-CoA/propionyl-CoA/long-chain acyl-CoA carboxylase, biotin carboxylase, biotin carboxyl carrier protein: Q9314_21640.
2) (S)-Methylmalonyl-CoA <=> (R)-Methylmalonyl-CoA. (R)-Methylmalonyl-CoA <=> (S)-Methylmalonyl-CoA (R02765, EC 5.1.99.1). Catalysed by methylmalonyl-CoA/ethylmalonyl-CoA epimerase: mce (Q9314_03610).
3) (R)-Methylmalonyl-CoA <=> Succinyl-CoA (R00833, EC 5.4.99.2). Catalysed by methylmalonyl-CoA mutase: Q9314_05930, scpA (Q9314_05935).

Reaction sequence 2 (genes listed for only part of it):
1) L-Leucine <=> 4-Methyl-2-oxopentanoate. L-Leucine + 2-Oxoglutarate <=> 4-Methyl-2-oxopentanoate + L-Glutamate (R01090, EC 2.6.1.42). Catalysed by branched-chain amino acid aminotransferase: Q9314_05760, Q9314_16580.
2) 4-Methyl-2-oxopentanoate + Enzyme N6-(lipoyl)lysine => [Dihydrolipoyllysine-residue (2-methylpropanoyl)transferase] S-(3-methylbutanoyl)dihydrolipoyllysine. Reaction R07601 then R07602. No gene is listed for this step.
3) [Dihydrolipoyllysine-residue (2-methylpropanoyl)transferase] S-(3-methylbutanoyl)dihydrolipoyllysine => 3-Methylbutanoyl-CoA + Enzyme N6-(dihydrolipoyl)lysine. Reaction R04097. No gene is listed for this step.
4) Enzyme N6-(dihydrolipoyl)lysine => Enzyme N6-(lipoyl)lysine. Enzyme N6-(dihydrolipoyl)lysine + NAD+ <=> Enzyme N6-(lipoyl)lysine + NADH + H+ (R07618, EC 1.8.1.4). Catalysed by dihydrolipoyl dehydrogenase: lpdA (Q9314_00555), lpdA (Q9314_12800), lpdA (Q9314_22250).
5) From the product of step 3: 3-Methylbutanoyl-CoA => 3-Methylcrotonyl-CoA. 3-Methylbutanoyl-CoA + FAD <=> 3-Methylcrotonyl-CoA + FADH2 (R04095, EC 1.3.8.7). Catalysed by acyl-CoA dehydrogenase: Q9314_17065.
6) 3-Methylcrotonyl-CoA => 3-Methylglutaconyl-CoA. Reaction R04138. No gene is listed for this step.
7) 3-Methylglutaconyl-CoA <=> (S)-3-Hydroxy-3-methylglutaryl-CoA. Reaction R02085. No gene is listed for this step.
8) (S)-3-Hydroxy-3-methylglutaryl-CoA => Acetoacetate. (S)-3-Hydroxy-3-methylglutaryl-CoA <=> Acetyl-CoA + Acetoacetate (R01360, EC 4.1.3.4). Catalysed by hydroxymethylglutaryl-CoA lyase: Q9314_26235.

Further reactions:
* (S)-2-Methylbutanoyl-CoA => 2-Methylbut-2-enoyl-CoA. (S)-2-Methylbutanoyl-CoA + Acceptor <=> 2-Methylbut-2-enoyl-CoA + Reduced acceptor (R03172, EC 1.3.8.7). Catalysed by acyl-CoA dehydrogenase: Q9314_17065.
* 2-Methylbut-2-enoyl-CoA => (2S,3S)-3-Hydroxy-2-methylbutanoyl-CoA. (2S,3S)-3-Hydroxy-2-methylbutanoyl-CoA <=> 2-Methylbut-2-enoyl-CoA + H2O (R04204, EC 4.2.1.17). Catalysed by enoyl-CoA hydratase: Q9314_09390; 3-hydroxyacyl-CoA dehydrogenase / enoyl-CoA hydratase / 3-hydroxybutyryl-CoA epimerase: Q9314_08520.
* (2S,3S)-3-Hydroxy-2-methylbutanoyl-CoA <=> 2-Methylacetoacetyl-CoA. (2S,3S)-3-Hydroxy-2-methylbutanoyl-CoA + NAD+ <=> 2-Methylacetoacetyl-CoA + NADH + H+ (R04203, EC 1.1.1.35). Catalysed by 3-hydroxyacyl-CoA dehydrogenase / enoyl-CoA hydratase / 3-hydroxybutyryl-CoA epimerase: Q9314_08520.
* Acetyl-CoA <=> Acetoacetyl-CoA. 2 Acetyl-CoA <=> CoA + Acetoacetyl-CoA (R00238, EC 2.3.1.9). Catalysed by acetyl-CoA C-acetyltransferase: Q9314_06550, Q9314_08515, Q9314_11570, Q9314_12165, Q9314_25515, Q9314_26955.
* 2-Methylpropanoyl-CoA => 2-Methylprop-2-enoyl-CoA. 2-Methylpropanoyl-CoA + Acceptor <=> 2-Methylprop-2-enoyl-CoA + Reduced acceptor (R02661, EC 1.3.8.7). Catalysed by acyl-CoA dehydrogenase: Q9314_17065.
* 2-Methylprop-2-enoyl-CoA => (S)-3-Hydroxyisobutyryl-CoA. 2-Methylprop-2-enoyl-CoA + H2O <=> (S)-3-Hydroxyisobutyryl-CoA (R04224, EC 4.2.1.17). Catalysed by enoyl-CoA hydratase: Q9314_09390; 3-hydroxyacyl-CoA dehydrogenase / enoyl-CoA hydratase / 3-hydroxybutyryl-CoA epimerase: Q9314_08520.
* (S)-Methylmalonate semialdehyde => Methylmalonate. (S)-Methylmalonate semialdehyde + NAD+ + H2O <=> Methylmalonate + NADH + H+ (R03869, EC 1.2.1.3). Catalysed by aldehyde dehydrogenase (NAD+): Q9314_19020, Q9314_19125, Q9314_20685, Q9314_23440, Q9314_25460, Q9314_25640, Q9314_27155.
* 3-Methylcrotonyl-CoA <=> 3-Hydroxyisovaleryl-CoA. 3-Hydroxyisovaleryl-CoA <=> 3-Methylcrotonyl-CoA + H2O (R04137, EC 4.2.1.17). Catalysed by enoyl-CoA hydratase: Q9314_09390; 3-hydroxyacyl-CoA dehydrogenase / enoyl-CoA hydratase / 3-hydroxybutyryl-CoA epimerase: Q9314_08520.
* Acetoacetate => Acetoacetyl-CoA. ATP + Acetoacetate + CoA <=> AMP + Diphosphate + Acetoacetyl-CoA (R01357, EC 6.2.1.16). Catalysed by acetoacetyl-CoA synthetase: Q9314_07460, Q9314_25525, Q9314_26965.
* L-Valine <=> 3-Methyl-2-oxobutanoic acid. L-Valine + 2-Oxoglutarate <=> 3-Methyl-2-oxobutanoic acid + L-Glutamate (R01214, EC 2.6.1.42). Catalysed by branched-chain amino acid aminotransferase: Q9314_05760, Q9314_16580.
* 2-Methyl-3-oxopropanoate => Propanoyl-CoA. 2-Methyl-3-oxopropanoate + CoA + NAD+ <=> Propanoyl-CoA + CO2 + NADH + H+ (R00922, EC 1.2.1.27). Catalysed by malonate-semialdehyde dehydrogenase (acetylating) / methylmalonate-semialdehyde dehydrogenase: Q9314_07430.
* L-Isoleucine <=> (S)-3-Methyl-2-oxopentanoic acid. L-Isoleucine + 2-Oxoglutarate <=> (S)-3-Methyl-2-oxopentanoic acid + L-Glutamate (R02199, EC 2.6.1.42). Catalysed by branched-chain amino acid aminotransferase: Q9314_05760, Q9314_16580.
* L-3-Aminoisobutanoate <=> (S)-Methylmalonate semialdehyde. L-Alanine + (S)-Methylmalonate semialdehyde <=> Pyruvate + L-3-Aminoisobutanoate (R04187, EC 2.6.1.18). Catalysed by beta-alanine--pyruvate transaminase: Q9314_07145, Q9314_16140.
* L-3-Aminoisobutanoate <=> (S)-Methylmalonate semialdehyde. L-3-Aminoisobutanoate + 2-Oxoglutarate <=> (S)-Methylmalonate semialdehyde + L-Glutamate (R04188, EC 2.6.1.22). Catalysed by 4-aminobutyrate aminotransferase / (S)-3-amino-2-methylpropionate transaminase / 5-aminovalerate transaminase: gabT (Q9314_23490).

The pathway described above: Valine, leucine and isoleucine degradation - Shinella sumterensis
KEGG pathway ssum00280
Class: Metabolism > Amino acid metabolism

Modules complete in this genome:
* Propanoyl-CoA metabolism, propanoyl-CoA => succinyl-CoA (M00741)
